Target: Chrm3
Organism: Rattus norvegicus (translated from human by orthology)
Identifier: P08483
Protein name: Muscarinic acetylcholine receptor M3

Regulation collected from pathway and interaction resources:
- A0A8I6GCP2 acts on Chrm3 [HPRD, PhosphoPoint; PMID 10777483]
- Arf1 (ADP-ribosylation factor 1) acts on Chrm3 [CellTalkDB, EMBRACE, Fantom5, HPRD, Ramilowski2015, connectomeDB2020, iTALK; PMID 12799371]
- F1LSX0 acts on Chrm3 [CellTalkDB, Fantom5, HPRD, Ramilowski2015, connectomeDB2020, iTALK; PMID 11665980]
- Grk6 acts on Chrm3 [HPRD, PhosphoPoint; PMID 11856737]
- Gzmb (Granzyme B) acts on Chrm3 [CellTalkDB, Fantom5, HPRD, Ramilowski2015, connectomeDB2020, iTALK; PMID 11665980]
- Gzmbl1 acts on Chrm3 [CellTalkDB, Fantom5, HPRD, Ramilowski2015, connectomeDB2020, iTALK; PMID 11665980]
- Signalling regulators without a cited paper, each acts on Chrm3: Cela3b, Hspg2 [Fantom5, STRING, iTALK]
- Foxp3 regulates transcription of Chrm3 [HTRIdb; PMID 20554955]
- Binding partners, no direction known: A6KT36 [HPRD, InnateDB; PMID 15452121]; Ppp1r9b [HPRD, SPIKE; PMID 17464283]